Organism: Catellatospora bangladeshensis. Proteins placed by automatic annotation (unreviewed entries).

Member: 5-amino-6-(D-ribitylamino)uracil--L-tyrosine 4-hydroxyphenyl transferase (EC 2.5.1.147); 7,8-didemethyl-8-hydroxy-5-deazariboflavin synthase (EC 4.3.1.32). Genes: fbiC (Cba03nite_66740, A0A8J3NNZ0)
  5-amino-6-(D-ribitylamino)uracil + L-tyrosine + S-adenosyl-L-methionine = 5-amino-5-(4-hydroxybenzyl)-6-(D-ribitylimino)-5,6-dihydrouracil + 2-iminoacetate + 5'-deoxyadenosine + L-methionine + H(+) [RHEA:55200]
  5-amino-5-(4-hydroxybenzyl)-6-(D-ribitylimino)-5,6-dihydrouracil + S-adenosyl-L-methionine = 7,8-didemethyl-8-hydroxy-5-deazariboflavin + 5'-deoxyadenosine + L-methionine + NH4(+) + H(+) [RHEA:55204]

Pathway: coenzyme F0 biosynthesis (cofactor biosynthesis) in Catellatospora bangladeshensis.
